GMP biosynthesis in Filimonas lacunae

Class: Purine metabolism. Proteins placed by automatic annotation (unreviewed entries).

Sub-pathway: GMP from XMP (L-Gln route)
Step 1 of 1: GMP synthase (glutamine-hydrolyzing) (EC 6.3.5.2). Genes: guaA (SAMN05421788_111227, A0A173MAL3)
  XMP + L-glutamine + ATP + H2O = GMP + L-glutamate + AMP + diphosphate + 2 H(+) [RHEA:11680]
